L-proline biosynthesis in Prunus avium

Class: Amino-acid biosynthesis. Proteins placed by automatic annotation (unreviewed entries).

Sub-pathway: L-glutamate 5-semialdehyde from L-glutamate
Step 2 of 2: glutamate-5-semialdehyde dehydrogenase (EC 1.2.1.41); glutamate 5-kinase (EC 2.7.2.11). Genes: LOC110756669 (A0A6P5SD52), LOC110763226 (A0A6P5T373)
  L-glutamate 5-semialdehyde + phosphate + NADP(+) = L-glutamyl 5-phosphate + NADPH + H(+) [RHEA:19541]
  L-glutamate + ATP = L-glutamyl 5-phosphate + ADP [RHEA:14877]

Sub-pathway: L-glutamate 5-semialdehyde from L-ornithine
Step 1 of 1: ornithine aminotransferase (EC 2.6.1.13). Genes: LOC110774051 (A0A6P5U4P6)
  a 2-oxocarboxylate + L-ornithine = L-glutamate 5-semialdehyde + an L-alpha-amino acid [RHEA:13877]

Sub-pathway: L-proline from L-glutamate 5-semialdehyde
Step 1 of 1: pyrroline-5-carboxylate reductase (EC 1.5.1.2). Genes: LOC110745690 (A0A6P5RHY2), LOC110747037 (A0A6P5RPG9)
  L-proline + NAD(+) = (S)-1-pyrroline-5-carboxylate + NADH + 2 H(+) [RHEA:14105]
  L-proline + NADP(+) = (S)-1-pyrroline-5-carboxylate + NADPH + 2 H(+) [RHEA:14109]
